# Fatty acid degradation - Companilactobacillus crustorum
KEGG pathway lct00071
Organism: Companilactobacillus crustorum (Prokaryotes > Bacteria > Bacilli > Companilactobacillus)
Projected from a reference pathway through KEGG orthologs, so not all of it need apply to this organism.
Class: Metabolism > Lipid metabolism

[Reactions]
* 3-Oxohexanoyl-CoA <=> Butanoyl-CoA + Acetyl-CoA. Acetyl-CoA + Butanoyl-CoA <=> CoA + 3-Oxohexanoyl-CoA (R01177, EC 2.3.1.9). Catalysed by acetyl-CoA C-acetyltransferase: BI355_1683.
* Acetoacetyl-CoA <=> Acetyl-CoA. 2 Acetyl-CoA <=> CoA + Acetoacetyl-CoA (R00238, EC 2.3.1.9). Catalysed by acetyl-CoA C-acetyltransferase: BI355_1683.
* Primary alcohol <=> Aldehyde. Primary alcohol + NAD+ <=> Aldehyde + NADH + H+ (R00623, EC 1.1.1.1). Catalysed by acetaldehyde dehydrogenase / alcohol dehydrogenase: BI355_0651.
